UMP biosynthesis via salvage pathway in Methylobacterium nodulans ORS 2060

Class: Pyrimidine metabolism. Proteins placed by automatic annotation (unreviewed entries).

Sub-pathway: UMP from uracil
Step 1 of 1: uracil phosphoribosyltransferase (EC 2.4.2.9). Genes: upp (Mnod_0465, B8ICB9)
  UMP + diphosphate = 5-phospho-alpha-D-ribose 1-diphosphate + uracil [RHEA:13017]
